Xylan Metabolism in Nocardioides terrae CGMCC 1 7056
Subsystem of EMBL GEMs Nocardioides terrae CGMCC 1 7056, a genome-scale metabolic model of Nocardioides terrae CGMCC 1 7056. It holds 4 reactions and 1 gene.
The model file names no subsystems; reactions are grouped by the subsystem or pathway that their identifiers have in BiGG, VMH, KEGG or MetaCyc, so a group may be only a fragment of its pathway.

- H2O + Xylan (4 backbone units, 1 glcur side chain) ⇌ D-Glucuronate + Xylotetraose in the cytosol. Alpha-glucuronidase, de-branching xylan, no gene assigned.
- 3 H2O + Xylotetraose ⇌ 4 D-Xylose in the cytosol. Exo-xylosidase, encoded by WP_091124718.1.
- 2 H2O + Xylotriose ⇌ 3 D-Xylose in the cytosol. Exo-xylosidase, encoded by WP_091124718.1.
- H2O + Xylobiose ⇌ 2 D-Xylose in the cytosol. Exo-xylosidase, encoded by WP_091124718.1.